Complex: Predicted complex ARHGAP39-CNKSR3-SAMD12
Organism: Homo sapiens
Complex Portal accession: CPX-17397

Components:
CNKSR3 (Connector enhancer of kinase suppressor of ras 3, UniProt Q6P9H4)
SAMD12 (Sterile alpha motif domain-containing protein 12, UniProt Q8N8I0)
ARHGAP39 (Rho GTPase-activating protein 39, UniProt Q9C0H5)

hu.MAP: huMAP3_03922.1
Evidence: machine learning method evidence used in automatic assertion (ECO:0008004)